One subsystem of EMBL GEMs Planobispora rosea ATCC 53733, a genome-scale metabolic model of Planobispora rosea ATCC 53733: 16 reactions and 20 genes.
The model file names no subsystems; reactions are grouped by the subsystem or pathway that their identifiers have in BiGG, VMH, KEGG or MetaCyc, so a group may be only a fragment of its pathway.

1. Allantoate amidinohydrolase  reversible, EC 3.5.3.4
   Allantoate + H2O <-> (-)-Ureidoglycolate + Urea  (cytosol)
   Genes: WP_068922622.1 or WP_068928451.1

2. Phosphoribosylpyrophosphate synthetase, EC 2.7.6.1
   ATP + Alpha-D-Ribose 5-phosphate <-> AMP + H+ + 5-Phospho-alpha-D-ribose 1-diphosphate  (cytosol)
   Genes: WP_068927301.1

3. ATP phosphoribosyltransferase, EC 2.4.2.17
   ATP + 5-Phospho-alpha-D-ribose 1-diphosphate -> Diphosphate + 1-(5-Phosphoribosyl)-ATP  (cytosol)
   Genes: WP_068924108.1

4. Phosphoribosyl-ATP pyrophosphatase, EC 3.6.1.31
   H2O + 1-(5-Phosphoribosyl)-ATP -> H+ + Diphosphate + 1-(5-Phosphoribosyl)-AMP  (cytosol)
   Genes: WP_068924109.1

5. Phosphoribosyl-AMP cyclohydrolase, EC 3.5.4.19
   H2O + 1-(5-Phosphoribosyl)-AMP -> 1-(5-Phosphoribosyl)-5-[(5-phosphoribosylamino)methylideneamino]imidazole-4-carboxamide  (cytosol)
   Genes: WP_068922746.1

6. 1-(5-phosphoribosyl)-5-[(5-phosphoribosylamino)methylideneamino)imidazole-4-carboxamide isomerase, EC 5.3.1.16
   1-(5-Phosphoribosyl)-5-[(5-phosphoribosylamino)methylideneamino]imidazole-4-carboxamide <-> 5-[(5-phospho-1-deoxyribulos-1-ylamino)methylideneamino]-1-(5-phosphoribosyl)imidazole-4-carboxamide  (cytosol)
   Genes: WP_068922730.1

7. Imidazole-glycerol-3-phosphate synthase, EC 4.1.3.-
   L-Glutamine + 5-[(5-phospho-1-deoxyribulos-1-ylamino)methylideneamino]-1-(5-phosphoribosyl)imidazole-4-carboxamide -> 5-Amino-1-(5-Phospho-D-ribosyl)imidazole-4-carboxamide + D-erythro-1-(Imidazol-4-yl)glycerol 3-phosphate + L-Glutamate + H+  (cytosol)
   Genes: WP_068922732.1

8. Imidazoleglycerol-phosphate dehydratase, EC 4.2.1.19
   D-erythro-1-(Imidazol-4-yl)glycerol 3-phosphate -> H2O + 3-(Imidazol-4-yl)-2-oxopropyl phosphate  (cytosol)
   Genes: WP_068922728.1

9. Histidinol-phosphate transaminase, EC 2.6.1.9
   L-Glutamate + 3-(Imidazol-4-yl)-2-oxopropyl phosphate -> 2-Oxoglutarate + L-Histidinol phosphate  (cytosol)
   Genes: WP_068922727.1 or WP_068928291.1 or WP_068928671.1

10. Histidinol-phosphatase, EC 3.1.3.15
   H2O + L-Histidinol phosphate -> L-Histidinol + Phosphate  (cytosol)
   Genes: WP_068923027.1 or WP_084780690.1

11. Histidinol dehydrogenase, EC 1.1.1.23
   H2O + L-Histidinol + 2 NAD+ -> 3 H+ + L-Histidine + 2 NADH  (cytosol)
   Genes: WP_068922726.1

12. Histidase r, EC 4.3.1.3
   L-Histidine -> Ammonium + Urocanate  (cytosol)
   Genes: WP_068924320.1

13. Urocanase, EC 4.2.1.49
   H2O + Urocanate -> 4-Imidazolone-5-propanoate  (cytosol)
   Genes: WP_068921727.1

14. Imidazolonepropionase, EC 3.5.2.7
   H2O + 4-Imidazolone-5-propanoate -> H+ + N-Formimidoyl-L-glutamate  (cytosol)
   Genes: WP_068921734.1 or WP_068922054.1

15. FORGLUIH, EC 3.5.3.13
   2 H+ + H2O + N-Formimidoyl-L-glutamate -> Ammonia + N-Formyl-L-glutamate  (cytosol)
   Genes: WP_068921733.1

16. N-Formyl-L-glutamate amidohydrolase, EC 3.5.1.68
   H2O + N-Formyl-L-glutamate -> Formate + L-Glutamate + 2 H+  (cytosol)

Genes: WP_068922622.1, WP_068928451.1, WP_068924108.1, WP_068921733.1, WP_068924320.1, WP_068922726.1, WP_068923027.1, WP_084780690.1, WP_068922727.1, WP_068928291.1, WP_068928671.1, WP_068922732.1, WP_068922728.1, WP_068921734.1, WP_068922054.1, WP_068922746.1, WP_068924109.1, WP_068922730.1, WP_068927301.1, WP_068921727.1

Subsystem: Histidine metabolism